Glyoxylate cycle in Penicillium antarcticum

Class: Carbohydrate metabolism. Proteins placed by automatic annotation (unreviewed entries).

Sub-pathway: (S)-malate from isocitrate
Step 2 of 2: malate synthase (EC 2.3.3.9). Genes: PENANT_c008G09453 (A0A1V6QAA2)
  glyoxylate + acetyl-CoA + H2O = (S)-malate + CoA + H(+) [RHEA:18181]
